Organism: Synechocystis sp. PCC 6803 substr. Kazusa. Proteins placed by automatic annotation (unreviewed entries).

Sub-pathway: L-histidine from 5-phospho-alpha-D-ribose 1-diphosphate
Step 8 of 9: histidinol-phosphatase (EC 3.1.3.15). Genes: suhB (P73806)
  L-histidinol phosphate + H2O = L-histidinol + phosphate [RHEA:14465]

Pathway: L-histidine biosynthesis (amino-acid biosynthesis) in Synechocystis sp. PCC 6803 substr. Kazusa.
